One subsystem of EMBL GEMs Sphingomonas adhaesiva NBRC 15099, a genome-scale metabolic model of Sphingomonas adhaesiva NBRC 15099: 4 reactions and 8 genes.
The model file names no subsystems; reactions are grouped by the subsystem or pathway that their identifiers have in BiGG, VMH, KEGG or MetaCyc, so a group may be only a fragment of its pathway.

1. Methylglyoxal synthase, EC 4.2.3.3
   Dihydroxyacetone phosphate -> Methylglyoxal + Phosphate  (cytosol)
   Genes: WP_083956878.1 (can also be spontaneous)

2. Aldose reductase (methylglyoxal), EC 1.1.1.-
   H+ + Methylglyoxal + NADPH -> Acetol + NADP+  (cytosol)
   Genes: WP_066707969.1 or WP_066709783.1 or WP_066711286.1 or WP_082731027.1

3. Lactoylglutathione lyase, EC 4.4.1.5
   Reduced glutathione + Methylglyoxal -> (R)-S-Lactoylglutathione  (cytosol)
   Genes: WP_066711677.1 or WP_066711823.1

4. Hydroxyacylglutathione hydrolase, EC 3.1.2.6
   H2O + (R)-S-Lactoylglutathione -> Reduced glutathione + H+ + D-Lactate  (cytosol)
   Genes: WP_061780293.1

Subsystem: Methylglyoxal Metabolism